A KEGG organism pathway
Organism: Thermococcus indicus (Prokaryotes > Archaea > Methanobacteriota > Thermococcus)
Projected from a reference pathway through KEGG orthologs, so not all of it need apply to this organism.

[Reaction sequence 1 (genes listed for only part of it)]
1. Propanoyl-CoA => (S)-Methylmalonyl-CoA. Reaction R01859. No gene is listed for this step.
2. (S)-Methylmalonyl-CoA <=> (R)-Methylmalonyl-CoA. (R)-Methylmalonyl-CoA <=> (S)-Methylmalonyl-CoA (R02765, EC 5.1.99.1). Catalysed by methylmalonyl-CoA/ethylmalonyl-CoA epimerase: mce (FH039_09235).
3. (R)-Methylmalonyl-CoA <=> Succinyl-CoA (R00833, EC 5.4.99.2). Catalysed by methylmalonyl-CoA mutase, N-terminal domain: FH039_09800; methylmalonyl-CoA mutase, C-terminal domain: FH039_09225.

[Further reactions]
- Propanoate <=> Propanoyl-CoA. ATP + Propanoate + CoA <=> ADP + Orthophosphate + Propanoyl-CoA (R00920, EC 6.2.1.13). Catalysed by acetate---CoA ligase (ADP-forming) subunit alpha: FH039_00785, FH039_09300, FH039_09880, FH039_10830; acetate---CoA ligase (ADP-forming) subunit beta: FH039_04615, FH039_09305.
- Propanoyl-CoA => 2-Oxobutanoate. 2 Oxidized ferredoxin + 2-Oxobutanoate + CoA <=> 2 Reduced ferredoxin + Propanoyl-CoA + CO2 + 2 H+ (R01199, EC 1.2.7.1). Catalysed by pyruvate ferredoxin oxidoreductase alpha subunit: porA (FH039_11800); pyruvate ferredoxin oxidoreductase beta subunit: FH039_11805; pyruvate ferredoxin oxidoreductase delta subunit: FH039_11795; 2-oxoisovalerate/pyruvate ferredoxin oxidoreductase gamma subunit: FH039_11775.
- beta-Alanine <=> 3-Oxopropanoate. beta-Alanine + 2-Oxoglutarate <=> 3-Oxopropanoate + L-Glutamate (R00908, EC 2.6.1.19). Catalysed by 4-aminobutyrate aminotransferase: FH039_00465, FH039_05610.

The pathway described above: Propanoate metabolism - Thermococcus indicus
KEGG pathway tic00640
Class: Metabolism > Carbohydrate metabolism
